Glycine and Serine Metabolism in Solirubrum puertoriconensis MC1A
Subsystem of EMBL GEMs Solirubrum puertoriconensis MC1A, a genome-scale metabolic model of Solirubrum puertoriconensis MC1A. It holds 8 reactions and 10 genes.
The model file names no subsystems; reactions are grouped by the subsystem or pathway that their identifiers have in BiGG, VMH, KEGG or MetaCyc, so a group may be only a fragment of its pathway.

1. D-serine dehydrogenase (DSERDHr)
   Nicotinamide adenine dinucleotide phosphate + D-Serine <-> 2-Aminomalonate semialdehyde + H+ + Nicotinamide adenine dinucleotide phosphate - reduced  (cytosol)
   Genes: WP_059071215.1

2. L-serine dehydrogenase (LSERDHr), EC 1.1.1.276
   Nicotinamide adenine dinucleotide phosphate + L-Serine <-> 2-Aminomalonate semialdehyde + H+ + Nicotinamide adenine dinucleotide phosphate - reduced  (cytosol)
   Genes: WP_059071215.1

3. Glycine hydroxymethyltransferase, reversible (GHMT2r), EC 2.1.2.1
   L-Serine + 5,6,7,8-Tetrahydrofolate <-> Glycine + H2O + 5,10-Methylenetetrahydrofolate  (cytosol)
   Genes: WP_059071631.1

4. Glycine C-acetyltransferase (GLYAT), EC 2.3.1.37
   Acetyl-CoA + Glycine <-> L-2-Amino-3-oxobutanoate + Coenzyme A  (cytosol)
   Genes: WP_059068917.1 or WP_059070845.1 or WP_059071500.1

5. Glycerate kinase (GLYCK2), EC 2.7.1.31
   ATP + (R)-Glycerate -> D-Glycerate 2-phosphate + ADP + H+  (cytosol)

6. Phosphoglycerate dehydrogenase (PGCD), EC 1.1.1.95
   3-Phospho-D-glycerate + Nicotinamide adenine dinucleotide -> 3-Phosphohydroxypyruvate + H+ + Nicotinamide adenine dinucleotide - reduced  (cytosol)
   Genes: WP_059071154.1 or WP_059072635.1

7. Phosphoserine transaminase (PSERT), EC 2.6.1.52
   3-Phosphohydroxypyruvate + L-Glutamate -> 2-Oxoglutarate + O-Phospho-L-serine  (cytosol)
   Genes: WP_059071222.1

8. L-serine deaminase (SERD_L), EC 4.3.1.19
   L-Serine -> Ammonium + Pyruvate  (cytosol)
   Genes: WP_059070696.1 and WP_059071925.1

Genes: WP_059071215.1, WP_059071631.1, WP_059068917.1, WP_059070845.1, WP_059071500.1, WP_059071154.1, WP_059072635.1, WP_059071222.1, WP_059070696.1, WP_059071925.1